A KEGG organism pathway
Organism: Vreelandella aquamarina Althf1 (Prokaryotes > Bacteria > other Gammaproteobacteria > Vreelandella)
Projected from a reference pathway through KEGG orthologs, so not all of it need apply to this organism.

Reaction sequence 1 (genes listed for only part of it)
Step 1: AMP => IMP. Reaction R00181. No gene is listed for this step.
Step 2: IMP => Inosine. IMP + H2O <=> Inosine + Orthophosphate (R01126, EC 3.1.3.5, 3.1.3.-). Catalysed by 5'/3'-nucleotidase: HAALTHF_22290n; GMP/IMP 5'-nucleotidase: HAALTHF_28750n.
Step 3: From the substrate of step 1: AMP => Adenosine. AMP + H2O <=> Adenosine + Orthophosphate (R00183, EC 3.1.3.5). Catalysed by 5'/3'-nucleotidase: HAALTHF_22290n.
Step 4: Adenosine => Inosine. Adenosine + H2O <=> Inosine + Ammonia (R01560, EC 3.5.4.4). Catalysed by purine-nucleoside/S-methyl-5'-thioadenosine phosphorylase / adenosine deaminase: HAALTHF_17850n.
Step 5: Inosine <=> Hypoxanthine. Inosine + Orthophosphate <=> Hypoxanthine + alpha-D-Ribose 1-phosphate (R01863, EC 2.4.2.1). Catalysed by purine-nucleoside phosphorylase: deoD-2 (HAALTHF_49900n); purine-nucleoside/S-methyl-5'-thioadenosine phosphorylase / adenosine deaminase: HAALTHF_17850n.
Step 6: Hypoxanthine => Xanthine. Hypoxanthine + NAD+ + H2O <=> Xanthine + NADH + H+ (R01768, EC 1.17.1.4). Catalysed by xanthine dehydrogenase small subunit: HAALTHF_35800n; xanthine dehydrogenase large subunit: HAALTHF_35780n.
Step 7: Xanthine => Urate. Xanthine + NAD+ + H2O <=> Urate + NADH + H+ (R02103, EC 1.17.1.4). Catalysed by xanthine dehydrogenase small subunit: HAALTHF_35800n; xanthine dehydrogenase large subunit: HAALTHF_35780n.

Reaction sequence 2
Step 1: IMP => Xanthosine 5'-phosphate. IMP + NAD+ + H2O <=> Xanthosine 5'-phosphate + NADH + H+ (R01130, EC 1.1.1.205). Catalysed by IMP dehydrogenase: HAALTHF_52180n, HAALTHF_52190n.
Step 2: Xanthosine 5'-phosphate => GMP. ATP + Xanthosine 5'-phosphate + Ammonia <=> AMP + Diphosphate + GMP (R01230, EC 6.3.5.2). Catalysed by GMP synthase (glutamine-hydrolysing): HAALTHF_50110n, guaA (HAALTHF_52170n). Alternatively: ATP + Xanthosine 5'-phosphate + L-Glutamine + H2O <=> AMP + Diphosphate + GMP + L-Glutamate (R01231, EC 6.3.5.2). Catalysed by GMP synthase (glutamine-hydrolysing): HAALTHF_50110n, guaA.
Step 3: GMP <=> GDP. ATP + GMP <=> ADP + GDP (R00332, EC 2.7.4.8). Catalysed by guanylate kinase: gmk (HAALTHF_10590n).
Step 4: GDP <=> GTP. ATP + GDP <=> ADP + GTP (R00330, EC 2.7.4.6). Catalysed by nucleoside-diphosphate kinase: HAALTHF_55000n.

Reaction sequence 3
Step 1: IMP => N6-(1,2-Dicarboxyethyl)-AMP. GTP + IMP + L-Aspartate <=> GDP + Orthophosphate + N6-(1,2-Dicarboxyethyl)-AMP (R01135, EC 6.3.4.4). Catalysed by adenylosuccinate synthase: purA (HAALTHF_31070n).
Step 2: N6-(1,2-Dicarboxyethyl)-AMP => AMP. N6-(1,2-Dicarboxyethyl)-AMP <=> Fumarate + AMP (R01083, EC 4.3.2.2). Catalysed by adenylosuccinate lyase: HAALTHF_47470n.
Step 3: AMP <=> ADP. ATP + AMP <=> 2 ADP (R00127, EC 2.7.4.3). Catalysed by adenylate kinase: adk (HAALTHF_19890n).
Step 4: ADP <=> ATP. ATP + NDP <=> ADP + Nucleoside triphosphate (R00331, EC 2.7.4.6). Catalysed by nucleoside-diphosphate kinase: HAALTHF_55000n.

Reaction sequence 4
Step 1: ADP => dADP. dADP + Thioredoxin disulfide + H2O <=> Thioredoxin + ADP (R02017, EC 1.17.4.1). Catalysed by ribonucleoside-diphosphate reductase alpha chain: HAALTHF_07200n, HAALTHF_07210n, nrdE (HAALTHF_33340n); ribonucleoside-diphosphate reductase beta chain: HAALTHF_33350n.
Step 2: dADP <=> dATP. ATP + dADP <=> ADP + dATP (R01137, EC 2.7.4.6). Catalysed by nucleoside-diphosphate kinase: HAALTHF_55000n.
Step 3: New starting compound: GDP => dGDP. dGDP + Thioredoxin disulfide + H2O <=> GDP + Thioredoxin (R02019, EC 1.17.4.1). Catalysed by ribonucleoside-diphosphate reductase alpha chain: HAALTHF_07200n, HAALTHF_07210n, nrdE; ribonucleoside-diphosphate reductase beta chain: HAALTHF_33350n.
Step 4: dGDP <=> dGTP. ATP + dGDP <=> ADP + dGTP (R01857, EC 2.7.4.6). Catalysed by nucleoside-diphosphate kinase: HAALTHF_55000n.
Step 5: New starting compound: CDP => dCDP. dCDP + Thioredoxin disulfide + H2O <=> Thioredoxin + CDP (R02024, EC 1.17.4.1). Catalysed by ribonucleoside-diphosphate reductase alpha chain: HAALTHF_07200n, HAALTHF_07210n, nrdE; ribonucleoside-diphosphate reductase beta chain: HAALTHF_33350n.
Step 6: dCDP => dCTP. ATP + dCDP <=> ADP + dCTP (R02326, EC 2.7.4.6). Catalysed by nucleoside-diphosphate kinase: HAALTHF_55000n.
Step 7: New starting compound: UDP => dUDP. dUDP + Thioredoxin disulfide + H2O <=> Thioredoxin + UDP (R02018, EC 1.17.4.1). Catalysed by ribonucleoside-diphosphate reductase alpha chain: HAALTHF_07200n, HAALTHF_07210n, nrdE; ribonucleoside-diphosphate reductase beta chain: HAALTHF_33350n.
Step 8: dUDP => dUTP. ATP + dUDP <=> ADP + dUTP (R02331, EC 2.7.4.6). Catalysed by nucleoside-diphosphate kinase: HAALTHF_55000n.

Reaction sequence 5
Step 1: GMP => Guanosine. GMP + H2O <=> Guanosine + Orthophosphate (R01227, EC 3.1.3.5, 3.1.3.-). Catalysed by 5'/3'-nucleotidase: HAALTHF_22290n; GMP/IMP 5'-nucleotidase: HAALTHF_28750n.
Step 2: Guanosine <=> Guanine. Guanosine + Orthophosphate <=> Guanine + alpha-D-Ribose 1-phosphate (R02147, EC 2.4.2.1). Catalysed by purine-nucleoside phosphorylase: deoD-2; purine-nucleoside/S-methyl-5'-thioadenosine phosphorylase / adenosine deaminase: HAALTHF_17850n.
Step 3: Guanine => Xanthine. Guanine + H2O <=> Xanthine + Ammonia (R01676, EC 3.5.4.3). Catalysed by guanine deaminase: HAALTHF_35730n, HAALTHF_35740n, HAALTHF_35750n.
Step 4: Xanthine => Urate. Reaction R02103 (HAALTHF_35800n, HAALTHF_35780n), as in step 7 of reaction sequence 1.

Reaction sequence 6 (genes listed for only part of it)
Step 1: 5-Phospho-alpha-D-ribose 1-diphosphate + L-Glutamine => 5-Phosphoribosylamine. Reaction R01072. No gene is listed for this step.
Step 2: 5-Phosphoribosylamine => 5'-Phosphoribosylglycinamide. ATP + 5-Phosphoribosylamine + Glycine <=> ADP + Orthophosphate + 5'-Phosphoribosylglycinamide (R04144, EC 6.3.4.13). Catalysed by phosphoribosylamine---glycine ligase: purD (HAALTHF_27550n).
Step 3: 5'-Phosphoribosylglycinamide => 5'-Phosphoribosyl-N-formylglycinamide. 10-Formyltetrahydrofolate + 5'-Phosphoribosylglycinamide <=> Tetrahydrofolate + 5'-Phosphoribosyl-N-formylglycinamide (R04325, EC 2.1.2.2). Catalysed by phosphoribosylglycinamide formyltransferase 1: purN (HAALTHF_34780n).
Step 4: 5'-Phosphoribosyl-N-formylglycinamide => 2-(Formamido)-N1-(5'-phosphoribosyl)acetamidine. ATP + 5'-Phosphoribosyl-N-formylglycinamide + L-Glutamine + H2O <=> ADP + Orthophosphate + 2-(Formamido)-N1-(5'-phosphoribosyl)acetamidine + L-Glutamate (R04463, EC 6.3.5.3). Catalysed by phosphoribosylformylglycinamidine synthase subunit PurQ / glutaminase: HAALTHF_19580n; phosphoribosylformylglycinamidine synthase subunit PurL: HAALTHF_19550n, HAALTHF_19570n.
Step 5: 2-(Formamido)-N1-(5'-phosphoribosyl)acetamidine => Aminoimidazole ribotide. ATP + 2-(Formamido)-N1-(5'-phosphoribosyl)acetamidine <=> ADP + Orthophosphate + Aminoimidazole ribotide (R04208, EC 6.3.3.1). Catalysed by phosphoribosylformylglycinamidine cyclo-ligase: purM (HAALTHF_34790n), HAALTHF_34800n.
Step 6: Aminoimidazole ribotide => 5-Carboxyamino-1-(5-phospho-D-ribosyl)imidazole. ATP + Aminoimidazole ribotide + HCO3- <=> ADP + Orthophosphate + 5-Carboxyamino-1-(5-phospho-D-ribosyl)imidazole (R07404, EC 6.3.4.18). Catalysed by 5-(carboxyamino)imidazole ribonucleotide synthase: HAALTHF_26640n.
Step 7: 5-Carboxyamino-1-(5-phospho-D-ribosyl)imidazole <=> 1-(5-Phospho-D-ribosyl)-5-amino-4-imidazolecarboxylate (R07405, EC 5.4.99.18). Catalysed by 5-(carboxyamino)imidazole ribonucleotide mutase: HAALTHF_26620n.
Step 8: 1-(5-Phospho-D-ribosyl)-5-amino-4-imidazolecarboxylate <=> 1-(5'-Phosphoribosyl)-5-amino-4-(N-succinocarboxamide)-imidazole. ATP + 1-(5-Phospho-D-ribosyl)-5-amino-4-imidazolecarboxylate + L-Aspartate <=> ADP + Orthophosphate + 1-(5'-Phosphoribosyl)-5-amino-4-(N-succinocarboxamide)-imidazole (R04591, EC 6.3.2.6). Catalysed by phosphoribosylaminoimidazole-succinocarboxamide synthase: purC (HAALTHF_19770n).
Step 9: 1-(5'-Phosphoribosyl)-5-amino-4-(N-succinocarboxamide)-imidazole <=> 1-(5'-Phosphoribosyl)-5-amino-4-imidazolecarboxamide. 1-(5'-Phosphoribosyl)-5-amino-4-(N-succinocarboxamide)-imidazole <=> Fumarate + 1-(5'-Phosphoribosyl)-5-amino-4-imidazolecarboxamide (R04559, EC 4.3.2.2). Catalysed by adenylosuccinate lyase: HAALTHF_47470n.
Step 10: 1-(5'-Phosphoribosyl)-5-amino-4-imidazolecarboxamide => 1-(5'-Phosphoribosyl)-5-formamido-4-imidazolecarboxamide. 10-Formyltetrahydrofolate + 1-(5'-Phosphoribosyl)-5-amino-4-imidazolecarboxamide <=> Tetrahydrofolate + 1-(5'-Phosphoribosyl)-5-formamido-4-imidazolecarboxamide (R04560, EC 2.1.2.3). Catalysed by phosphoribosylaminoimidazolecarboxamide formyltransferase / IMP cyclohydrolase: purH (HAALTHF_39760n).
Step 11: 1-(5'-Phosphoribosyl)-5-formamido-4-imidazolecarboxamide <=> IMP. IMP + H2O <=> 1-(5'-Phosphoribosyl)-5-formamido-4-imidazolecarboxamide (R01127, EC 3.5.4.10). Catalysed by phosphoribosylaminoimidazolecarboxamide formyltransferase / IMP cyclohydrolase: purH.

Reaction sequence 7 (genes listed for only part of it)
Step 1: Xanthine => Urate. Reaction R02103 (HAALTHF_35800n, HAALTHF_35780n), as in step 7 of reaction sequence 1.
Step 2: Urate => 5-Hydroxyisourate. Reaction R02106 or R09514. No gene is listed for this step.
Step 3: 5-Hydroxyisourate => 5-Hydroxy-2-oxo-4-ureido-2,5-dihydro-1H-imidazole-5-carboxylate. 5-Hydroxyisourate + H2O <=> 5-Hydroxy-2-oxo-4-ureido-2,5-dihydro-1H-imidazole-5-carboxylate (R06601, EC 3.5.2.17). Catalysed by 5-hydroxyisourate hydrolase: HAALTHF_20510n.
Step 4: 5-Hydroxy-2-oxo-4-ureido-2,5-dihydro-1H-imidazole-5-carboxylate => (S)-Allantoin. 5-Hydroxy-2-oxo-4-ureido-2,5-dihydro-1H-imidazole-5-carboxylate <=> (S)-Allantoin + CO2 (R06604, EC 4.1.1.97). Catalysed by 2-oxo-4-hydroxy-4-carboxy-5-ureidoimidazoline decarboxylase: HAALTHF_20490n.
Step 5: (S)-Allantoin <=> Allantoate. (S)-Allantoin + H2O <=> Allantoate (R02425, EC 3.5.2.5). Catalysed by allantoinase: HAALTHF_20620n.
Step 6: Allantoate <=> Urea. Reaction R02422. No gene is listed for this step.

Further reactions
  D-Ribose 5-phosphate => 5-Phospho-alpha-D-ribose 1-diphosphate. ATP + D-Ribose 5-phosphate <=> AMP + 5-Phospho-alpha-D-ribose 1-diphosphate (R01049, EC 2.7.6.1). Catalysed by ribose-phosphate pyrophosphokinase: prs (HAALTHF_46400n).
  1-(5'-Phosphoribosyl)-5-amino-4-imidazolecarboxamide <=> 5-Amino-4-imidazolecarboxyamide. 1-(5'-Phosphoribosyl)-5-amino-4-imidazolecarboxamide + Diphosphate <=> 5-Amino-4-imidazolecarboxyamide + 5-Phospho-alpha-D-ribose 1-diphosphate (R04378, EC 2.4.2.7). Catalysed by adenine phosphoribosyltransferase: HAALTHF_35000n.
  AMP => Adenine. AMP + H2O <=> Adenine + D-Ribose 5-phosphate (R00182, EC 3.2.2.4). Catalysed by pyrimidine/purine-5'-nucleotide nucleosidase: HAALTHF_38860n.
  Adenine => Hypoxanthine. Adenine + H2O <=> Hypoxanthine + Ammonia (R01244, EC 3.5.4.2). Catalysed by adenine deaminase: HAALTHF_35670n.
  Hypoxanthine => IMP. IMP + Diphosphate <=> Hypoxanthine + 5-Phospho-alpha-D-ribose 1-diphosphate (R01132, EC 2.4.2.8). Catalysed by hypoxanthine phosphoribosyltransferase: HAALTHF_35210n.
  Adenine <=> Deoxyadenosine. Deoxyadenosine + Orthophosphate <=> Adenine + 2-Deoxy-D-ribose 1-phosphate (R02557, EC 2.4.2.1). Catalysed by purine-nucleoside phosphorylase: deoD-2.
  dAMP <=> dADP. ATP + dAMP <=> ADP + dADP (R01547, EC 2.7.4.3). Catalysed by adenylate kinase: adk.
  dAMP <=> Deoxyadenosine. dAMP + H2O <=> Deoxyadenosine + Orthophosphate (R02088, EC 3.1.3.5). Catalysed by 5'/3'-nucleotidase: HAALTHF_22290n.
  Deoxyinosine <=> Hypoxanthine. Deoxyinosine + Orthophosphate <=> Hypoxanthine + 2-Deoxy-D-ribose 1-phosphate (R02748, EC 2.4.2.1). Catalysed by purine-nucleoside phosphorylase: deoD-2.
  AMP <=> Adenine. AMP + Diphosphate <=> Adenine + 5-Phospho-alpha-D-ribose 1-diphosphate (R00190, EC 2.4.2.7). Catalysed by adenine phosphoribosyltransferase: HAALTHF_35000n.
  Adenosine <=> Adenine. Adenosine + Orthophosphate <=> Adenine + alpha-D-Ribose 1-phosphate (R01561, EC 2.4.2.1). Catalysed by purine-nucleoside phosphorylase: deoD-2; purine-nucleoside/S-methyl-5'-thioadenosine phosphorylase / adenosine deaminase: HAALTHF_17850n.
  Xanthine => Xanthosine 5'-phosphate. Xanthosine 5'-phosphate + Diphosphate <=> Xanthine + 5-Phospho-alpha-D-ribose 1-diphosphate (R02142, EC 2.4.2.22, 2.4.2.8). Catalysed by hypoxanthine phosphoribosyltransferase: HAALTHF_35210n; xanthine phosphoribosyltransferase: HAALTHF_35020n.
  Xanthosine 5'-phosphate => Xanthosine. Xanthosine 5'-phosphate + H2O <=> Xanthosine + Orthophosphate (R02719, EC 3.1.3.5). Catalysed by 5'/3'-nucleotidase: HAALTHF_22290n.
  Xanthosine <=> Xanthine. Xanthosine + Orthophosphate <=> Xanthine + alpha-D-Ribose 1-phosphate (R02297, EC 2.4.2.1). Catalysed by purine-nucleoside phosphorylase: deoD-2.
  (S)-Allantoin <=> (R)(-)-Allantoin (R03925, EC 5.1.99.3). Catalysed by allantoin racemase: HAALTHF_20610n.
  (S)-Ureidoglycine => (S)-Ureidoglycolate. (S)-Ureidoglycine + H2O <=> (S)-Ureidoglycolate + Ammonia (R05554, EC 3.5.3.26). Catalysed by (S)-ureidoglycine aminohydrolase: HAALTHF_20690n.
  (S)-Ureidoglycolate <=> Urea + Glyoxylate. (S)-Ureidoglycolate <=> Glyoxylate + Urea (R00776, EC 4.3.2.3). Catalysed by ureidoglycolate lyase: HAALTHF_20700n.
  Urea => HCO3- + Ammonia. Urea + 2 H2O <=> HCO3- + 2 Ammonia (R13420, EC 3.5.1.5). Catalysed by urease subunit alpha: ureC2 (HAALTHF_13010n); urease subunit beta: ureB (HAALTHF_12990n); urease subunit gamma: ureA (HAALTHF_12980n).
  Oxalureate => Oxamate + Carbamoyl phosphate. Carbamoyl phosphate + Oxamate <=> Orthophosphate + Oxalureate (R02937, EC 2.1.3.5). Catalysed by oxamate carbamoyltransferase: HAALTHF_14810n, HAALTHF_31560n.
  P1,P4-Bis(5'-adenosyl)tetraphosphate => ADP. P1,P4-Bis(5'-adenosyl)tetraphosphate + H2O <=> 2 ADP (R00125, EC 3.6.1.41). Catalysed by bis(5'-nucleosyl)-tetraphosphatase (symmetrical): apaH (HAALTHF_22560n).
  ATP => AMP. ATP + H2O <=> AMP + Diphosphate (R00087, EC 3.6.1.9). Catalysed by nucleoside triphosphate diphosphatase: mazG (HAALTHF_33780n).
  3',5'-Cyclic AMP => AMP. 3',5'-Cyclic AMP + H2O <=> AMP (R00191, EC 3.1.4.53). Catalysed by 3',5'-cyclic-AMP phosphodiesterase: HAALTHF_30180n, HAALTHF_30190n.
  ATP => dATP. ATP + Formate <=> dATP + CO2 + H2O (R11634, EC 1.1.98.6). Catalysed by ribonucleoside-triphosphate reductase (formate): HAALTHF_02690n.
  Guanine => GMP. GMP + Diphosphate <=> Guanine + 5-Phospho-alpha-D-ribose 1-diphosphate (R01229, EC 2.4.2.22, 2.4.2.8). Catalysed by hypoxanthine phosphoribosyltransferase: HAALTHF_35210n; xanthine phosphoribosyltransferase: HAALTHF_35020n.
  dGTP => dGMP. dGTP + H2O <=> dGMP + Diphosphate (R01855, EC 3.6.1.-). Catalysed by XTP/dITP diphosphohydrolase: HAALTHF_09400n.
  dGMP <=> Deoxyguanosine. dGMP + H2O <=> Deoxyguanosine + Orthophosphate (R01968, EC 3.1.3.5). Catalysed by 5'/3'-nucleotidase: HAALTHF_22290n.
  dGMP <=> dGDP. ATP + dGMP <=> ADP + dGDP (R02090, EC 2.7.4.8). Catalysed by guanylate kinase: gmk.
  N6-Succino-2-amino-2'-deoxyadenylate => dZMP. N6-Succino-2-amino-2'-deoxyadenylate <=> dZMP + Fumarate (R12851, EC 4.3.2.2). Catalysed by adenylosuccinate lyase: HAALTHF_47470n.
  dZMP => dZDP. dZMP + ATP <=> dZDP + ADP (R12852, EC 2.7.4.8). Catalysed by guanylate kinase: gmk.
  dZDP => dZTP. dZDP + ATP <=> dZTP + ADP (R12853, EC 2.7.4.6). Catalysed by nucleoside-diphosphate kinase: HAALTHF_55000n.
  Deoxyguanosine <=> Guanine. Deoxyguanosine + Orthophosphate <=> Guanine + 2-Deoxy-D-ribose 1-phosphate (R01969, EC 2.4.2.1). Catalysed by purine-nucleoside phosphorylase: deoD-2.
  dGTP => Deoxyguanosine. dGTP + H2O <=> Deoxyguanosine + Triphosphate (R01856, EC 3.1.5.1). Catalysed by dGTPase: HAALTHF_08580n, HAALTHF_08590n.
  GTP => GMP. GTP + H2O <=> GMP + Diphosphate (R00426, EC 3.6.1.9). Catalysed by nucleoside triphosphate diphosphatase: mazG.
  GTP => Guanosine 3'-diphosphate 5'-triphosphate. ATP + GTP <=> AMP + Guanosine 3'-diphosphate 5'-triphosphate (R00429, EC 2.7.6.5). Catalysed by GTP pyrophosphokinase: relA (HAALTHF_33770n); GTP diphosphokinase / guanosine-3',5'-bis(diphosphate) 3'-diphosphatase: HAALTHF_10630n.
  Guanosine 3'-diphosphate 5'-triphosphate <=> Guanosine 3',5'-bis(diphosphate). Guanosine 3'-diphosphate 5'-triphosphate + H2O <=> Guanosine 3',5'-bis(diphosphate) + Orthophosphate (R03409, EC 3.6.1.11, 3.6.1.40). Catalysed by exopolyphosphatase / guanosine-5'-triphosphate,3'-diphosphate pyrophosphatase: HAALTHF_01190n.
  Guanosine 3',5'-bis(diphosphate) <=> GDP. Guanosine 3',5'-bis(diphosphate) + H2O <=> GDP + Diphosphate (R00336, EC 3.1.7.2). Catalysed by GTP diphosphokinase / guanosine-3',5'-bis(diphosphate) 3'-diphosphatase: HAALTHF_10630n.
  GTP => dGTP. GTP + Formate <=> dGTP + CO2 + H2O (R11633, EC 1.1.98.6). Catalysed by ribonucleoside-triphosphate reductase (formate): HAALTHF_02690n.
  ITP => IDP. ITP + H2O <=> IDP + Orthophosphate (R00719, EC 3.6.1.73). Catalysed by inosine/xanthosine triphosphatase: HAALTHF_36890n.
  IDP <=> ITP. ATP + IDP <=> ADP + ITP (R00722, EC 2.7.4.6). Catalysed by nucleoside-diphosphate kinase: HAALTHF_55000n.
  ITP => IMP. ITP + H2O <=> IMP + Diphosphate (R00720, EC 3.6.1.66). Catalysed by XTP/dITP diphosphohydrolase: HAALTHF_09400n; nucleoside triphosphate diphosphatase: mazG.
  ADP-ribose => D-Ribose 5-phosphate. ADP-ribose + H2O <=> AMP + D-Ribose 5-phosphate (R01054, EC 3.6.1.13, 3.6.1.-). Catalysed by ADP-ribose diphosphatase: HAALTHF_29650n, HAALTHF_30160n; ADP compounds hydrolase: HAALTHF_28740n.
  alpha-D-Ribose 1-phosphate <=> D-Ribose 5-phosphate (R01057, EC 5.4.2.2, 5.4.2.7). Catalysed by phosphoglucomutase: HAALTHF_29670n; phosphopentomutase: HAALTHF_49890n; phosphomannomutase / phosphoglucomutase: algC (HAALTHF_01790n).
  XTP => Xanthosine 5'-phosphate. XTP + H2O <=> Xanthosine 5'-phosphate + Diphosphate (R02720, EC 3.6.1.66). Catalysed by XTP/dITP diphosphohydrolase: HAALTHF_09400n.
  dIDP <=> dITP. ATP + dIDP <=> ADP + dITP (R03530, EC 2.7.4.6). Catalysed by nucleoside-diphosphate kinase: HAALTHF_55000n.
  dITP => 2'-Deoxyinosine 5'-phosphate. dITP + H2O <=> 2'-Deoxyinosine 5'-phosphate + Diphosphate (R03531, EC 3.6.1.66). Catalysed by XTP/dITP diphosphohydrolase: HAALTHF_09400n.
  3'-AMP => Adenosine. 3'-AMP + H2O <=> Adenosine + Orthophosphate (R01562, EC 3.1.3.6). Catalysed by 5'/3'-nucleotidase: HAALTHF_22290n.
  Guanosine 3'-phosphate => Guanosine. Guanosine 3'-phosphate + H2O <=> Guanosine + Orthophosphate (R02148, EC 3.1.3.6). Catalysed by 5'/3'-nucleotidase: HAALTHF_22290n.
  Sulfate => Adenylyl sulfate. ATP + Sulfate <=> Diphosphate + Adenylyl sulfate (R00529, EC 2.7.7.4). Catalysed by sulfate adenylyltransferase subunit 1: cysN (HAALTHF_30220n), HAALTHF_29780n; sulfate adenylyltransferase subunit 2: HAALTHF_29760n, cysD (HAALTHF_30210n).
  Adenylyl sulfate => 3'-Phosphoadenylyl sulfate. ATP + Adenylyl sulfate <=> ADP + 3'-Phosphoadenylyl sulfate (R00509, EC 2.7.1.25). Catalysed by adenylylsulfate kinase: HAALTHF_29790n.

The pathway described above: Purine metabolism - Vreelandella aquamarina Althf1
KEGG pathway haxi00230
Class: Metabolism > Nucleotide metabolism

Modules complete in this genome
  Adenine ribonucleotide biosynthesis, IMP => ADP,ATP (M00049)
  Guanine ribonucleotide biosynthesis, IMP => GDP,GTP (M00050)
  Deoxyribonucleotide biosynthesis, ADP/GDP/CDP/UDP => dATP/dGTP/dCTP/dUTP (M00053)
  PRPP biosynthesis, ribose-5P => PRPP (M00005)
  Guanine ribonucleotide degradation, GMP => Urate (M00959)
  Adenine ribonucleotide degradation, AMP => Urate (M00958)
